Organism: Erwinia tracheiphila. Proteins placed by automatic annotation (unreviewed entries).

Sub-pathway: protoheme from protoporphyrin-IX
Step 1 of 1: protoporphyrin ferrochelatase (EC 4.98.1.1); coproporphyrin ferrochelatase (EC 4.99.1.9). Genes: hemH (SY86_24785, A0A0M2K5I0)
  heme b + 2 H(+) = protoporphyrin IX + Fe(2+) [RHEA:22584]
  Fe-coproporphyrin III + 2 H(+) = coproporphyrin III + Fe(2+) [RHEA:49572]

Not placed at a step:
Other members. Genes: SY86_15535 (A0A0M2KAZ6)

Pathway: protoheme biosynthesis (porphyrin-containing compound metabolism) in Erwinia tracheiphila.
